# Histidine metabolism - Vibrio lentus
KEGG pathway vle00340
Organism: Vibrio lentus (Prokaryotes > Bacteria > other Gammaproteobacteria > Vibrio)
Projected from a reference pathway through KEGG orthologs, so not all of it need apply to this organism.
Class: Metabolism > Amino acid metabolism

[Histidine biosynthesis, PRPP => histidine (module M00026, complete in this genome)]
1. 5-Phospho-alpha-D-ribose 1-diphosphate <=> 1-(5-Phospho-D-ribosyl)-ATP. 1-(5-Phospho-D-ribosyl)-ATP + Diphosphate <=> ATP + 5-Phospho-alpha-D-ribose 1-diphosphate (R01071, EC 2.4.2.17). Catalysed by ATP phosphoribosyltransferase: hisG (ISX51_12560).
2. 1-(5-Phospho-D-ribosyl)-ATP => Phosphoribosyl-AMP. 1-(5-Phospho-D-ribosyl)-ATP + H2O <=> Phosphoribosyl-AMP + Diphosphate (R04035, EC 3.6.1.31). Catalysed by phosphoribosyl-AMP cyclohydrolase / phosphoribosyl-ATP pyrophosphohydrolase: hisIE (ISX51_12595).
3. Phosphoribosyl-AMP => 5-(5-Phospho-D-ribosylaminoformimino)-1-(5-phosphoribosyl)-imidazole-4-carboxamide. Phosphoribosyl-AMP + H2O <=> 5-(5-Phospho-D-ribosylaminoformimino)-1-(5-phosphoribosyl)-imidazole-4-carboxamide (R04037, EC 3.5.4.19). Catalysed by phosphoribosyl-AMP cyclohydrolase / phosphoribosyl-ATP pyrophosphohydrolase: hisIE.
4. 5-(5-Phospho-D-ribosylaminoformimino)-1-(5-phosphoribosyl)-imidazole-4-carboxamide <=> N-(5'-Phospho-D-1'-ribulosylformimino)-5-amino-1-(5''-phospho-D-ribosyl)-4-imidazolecarboxamide (R04640, EC 5.3.1.16). Catalysed by phosphoribosylformimino-5-aminoimidazole carboxamide ribotide isomerase: hisA (ISX51_12585).
5. N-(5'-Phospho-D-1'-ribulosylformimino)-5-amino-1-(5''-phospho-D-ribosyl)-4-imidazolecarboxamide => D-erythro-1-(Imidazol-4-yl)glycerol 3-phosphate. N-(5'-Phospho-D-1'-ribulosylformimino)-5-amino-1-(5''-phospho-D-ribosyl)-4-imidazolecarboxamide + L-Glutamine <=> D-erythro-1-(Imidazol-4-yl)glycerol 3-phosphate + 1-(5'-Phosphoribosyl)-5-amino-4-imidazolecarboxamide + L-Glutamate (R04558, EC 4.3.2.10). Catalysed by imidazole glycerol-phosphate synthase subunit HisF: hisF (ISX51_12590); imidazole glycerol-phosphate synthase subunit HisH: hisH (ISX51_12580).
6. D-erythro-1-(Imidazol-4-yl)glycerol 3-phosphate => 3-(Imidazol-4-yl)-2-oxopropyl phosphate. D-erythro-1-(Imidazol-4-yl)glycerol 3-phosphate <=> 3-(Imidazol-4-yl)-2-oxopropyl phosphate + H2O (R03457, EC 4.2.1.19). Catalysed by imidazoleglycerol-phosphate dehydratase / histidinol-phosphatase: hisB (ISX51_12575).
7. 3-(Imidazol-4-yl)-2-oxopropyl phosphate <=> L-Histidinol phosphate. L-Histidinol phosphate + 2-Oxoglutarate <=> 3-(Imidazol-4-yl)-2-oxopropyl phosphate + L-Glutamate (R03243, EC 2.6.1.9). Catalysed by histidinol-phosphate aminotransferase: hisC (ISX51_07165), hisC (ISX51_12570).
8. L-Histidinol phosphate => L-Histidinol. L-Histidinol phosphate + H2O <=> L-Histidinol + Orthophosphate (R03013, EC 3.1.3.15). Catalysed by imidazoleglycerol-phosphate dehydratase / histidinol-phosphatase: hisB.
9. L-Histidinol => L-Histidinal. L-Histidinol + NAD+ <=> L-Histidinal + NADH + H+ (R03012, EC 1.1.1.23). Catalysed by histidinol dehydrogenase: hisD (ISX51_12565).
10. L-Histidinal => L-Histidine. L-Histidinal + H2O + NAD+ <=> L-Histidine + NADH + H+ (R01163, EC 1.1.1.23). Catalysed by histidinol dehydrogenase: hisD.

[Histidine degradation, histidine => N-formiminoglutamate => glutamate (module M00045, complete in this genome)]
1. L-Histidine => Urocanate. L-Histidine <=> Urocanate + Ammonia (R01168, EC 4.3.1.3). Catalysed by histidine ammonia-lyase: hutH (ISX51_07720), ISX51_10955.
2. Urocanate => 4-Imidazolone-5-propanoate. 4-Imidazolone-5-propanoate <=> Urocanate + H2O (R02914, EC 4.2.1.49). Catalysed by urocanate hydratase: ISX51_07725.
3. 4-Imidazolone-5-propanoate => N-Formimino-L-glutamate. 4-Imidazolone-5-propanoate + H2O <=> N-Formimino-L-glutamate (R02288, EC 3.5.2.7). Catalysed by imidazolonepropionase: hutI (ISX51_07735).
4. N-Formimino-L-glutamate => N-Formyl-L-glutamate. Reaction R02286. No gene is listed for this step.
5. N-Formyl-L-glutamate => L-Glutamate. Reaction R00525. No gene is listed for this step.
Alternative to steps 4-5: N-Formimino-L-glutamate => L-Glutamate. N-Formimino-L-glutamate + H2O <=> L-Glutamate + Formamide (R02285, EC 3.5.3.8). Catalysed by formiminoglutamase: hutG (ISX51_07730).

[Further reactions]
L-Glutamate + L-Cysteine => gamma-L-Glutamyl-L-cysteine. ATP + L-Glutamate + L-Cysteine <=> ADP + Orthophosphate + gamma-L-Glutamyl-L-cysteine (R00894, EC 6.3.2.2). Catalysed by glutamate---cysteine ligase: gshA (ISX51_03990).

[Modules complete in this genome]
Histidine biosynthesis, PRPP => histidine (M00026)
Histidine degradation, histidine => N-formiminoglutamate => glutamate (M00045)
